A KEGG organism pathway
Organism: Marinilactibacillus sp. 15R (Prokaryotes > Bacteria > Bacilli > Marinilactibacillus)
Projected from a reference pathway through KEGG orthologs, so not all of it need apply to this organism.

## Reactions
* D-Ribose 5-phosphate + D-Glyceraldehyde 3-phosphate + L-Glutamine => Pyridoxal phosphate. D-Ribose 5-phosphate + D-Glyceraldehyde 3-phosphate + L-Glutamine <=> Pyridoxal phosphate + L-Glutamate + 3 H2O + Orthophosphate (R10089, EC 4.3.3.6). Catalysed by pyridoxal 5'-phosphate synthase pdxS subunit: BKP56_01125; pyridoxal 5'-phosphate synthase pdxT subunit: BKP56_01120.
* Pyridoxal => Pyridoxal phosphate. ATP + Pyridoxal <=> ADP + Pyridoxal phosphate (R00174, EC 2.7.1.35). Catalysed by pyridoxine kinase: BKP56_00960.
* Pyridoxine => Pyridoxine phosphate. ATP + Pyridoxine <=> ADP + Pyridoxine phosphate (R01909, EC 2.7.1.35). Catalysed by pyridoxine kinase: BKP56_00960.
* Pyridoxamine => Pyridoxamine phosphate. ATP + Pyridoxamine <=> ADP + Pyridoxamine phosphate (R02493, EC 2.7.1.35). Catalysed by pyridoxine kinase: BKP56_00960.

The pathway described above: Vitamin B6 metabolism - Marinilactibacillus sp. 15R
KEGG pathway marr00750
Class: Metabolism > Metabolism of cofactors and vitamins

## Modules complete in this genome
* Pyridoxal phosphate biosynthesis, R5P + glyceraldehyde-3P + glutamine => pyridoxal-P (M00916)
